A KEGG organism pathway
Organism: Xenorhabdus stockiae (Prokaryotes > Bacteria > Enterobacteria > Xenorhabdus)
Derived from the reference map by orthology, which does not show that the pathway is active here.
Only part of this genome's gene assignments is listed here.

Reactions:
  di-trans,poly-cis-Undecaprenyl diphosphate => di-trans,poly-cis-Undecaprenyl phosphate. di-trans,poly-cis-Undecaprenyl diphosphate + H2O <=> di-trans,poly-cis-Undecaprenyl phosphate + Orthophosphate (R05627, EC 3.6.1.27). Catalysed by undecaprenyl-diphosphatase: ybjG (AB0856_002736).
  UDP-N-acetyl-D-glucosamine + di-trans,poly-cis-Undecaprenyl phosphate => N-Acetyl-alpha-D-glucosaminyl-diphospho-ditrans,octacis-undecaprenol. UDP-N-acetyl-D-glucosamine + di-trans,poly-cis-Undecaprenyl phosphate <=> N-Acetyl-alpha-D-glucosaminyl-diphospho-ditrans,octacis-undecaprenol + UMP (R12859, EC 2.7.8.33). Catalysed by UDP-GlcNAc:undecaprenyl-phosphate/decaprenyl-phosphate GlcNAc-1-phosphate transferase: wecA (AB0856_003762).

Name of this pathway: Teichoic acid biosynthesis - Xenorhabdus stockiae
KEGG pathway xsk00552
Class: Metabolism > Glycan biosynthesis and metabolism
